Ascorbate and aldarate metabolism - Vibrio sp. EJY3
KEGG pathway vej00053
Organism: Vibrio sp. EJY3 (Prokaryotes > Bacteria > other Gammaproteobacteria > Vibrio)
Projected from a reference pathway through KEGG orthologs, so not all of it need apply to this organism.
Class: Metabolism > Carbohydrate metabolism

[UDP-GlcA/GalA biosynthesis, UDP-Glc => UDP-GlcA => UDP-GalA (module M00999, complete in this genome)]
1) UDP-glucose => UDP-glucuronate. UDP-glucose + H2O + 2 NAD+ <=> UDP-glucuronate + 2 NADH + 2 H+ (R00286, EC 1.1.1.22). Catalysed by UDPglucose 6-dehydrogenase: VEJY3_01175.
2) UDP-glucuronate <=> UDP-D-galacturonate (R01385, EC 5.1.3.6). Catalysed by UDP-glucuronate 4-epimerase: VEJY3_01085, VEJY3_10525.

[Further reactions]
- L-Ribulose 5-phosphate <=> D-Xylulose 5-phosphate (R05850, EC 5.1.3.4). Catalysed by L-ribulose-5-phosphate 4-epimerase: VEJY3_24141.
- D-Glucuronolactone <=> D-Glucarate. D-Glucuronolactone + NAD+ + 2 H2O <=> D-Glucarate + NADH + H+ (R02957, EC 1.2.1.3). Catalysed by aldehyde dehydrogenase (NAD+): VEJY3_09310, VEJY3_23211.
- 2,5-Dioxopentanoate <=> 2-Oxoglutarate. 2,5-Dioxopentanoate + NADP+ + H2O <=> 2-Oxoglutarate + NADPH + H+ (R00264, EC 1.2.1.3). Catalysed by aldehyde dehydrogenase (NAD+): VEJY3_09310, VEJY3_23211.

[Modules complete in this genome]
- UDP-GlcA/GalA biosynthesis, UDP-Glc => UDP-GlcA => UDP-GalA (M00999)
